Adenosylcobalamin biosynthesis in Acinetobacter shaoyimingii

Class: Cofactor biosynthesis. Proteins placed by automatic annotation (unreviewed entries).

Sub-pathway: adenosylcobalamin from cob(II)yrinate a,c-diamide
Step 2 of 7: corrinoid adenosyltransferase (EC 2.5.1.17). Genes: G8E00_13185 (A0A6G8RY81)
  2 cob(II)alamin + reduced [electron-transfer flavoprotein] + 2 ATP = 2 adenosylcob(III)alamin + 2 triphosphate + oxidized [electron-transfer flavoprotein] + 3 H(+) [RHEA:28671]
  2 cob(II)yrinate a,c diamide + reduced [electron-transfer flavoprotein] + 2 ATP = 2 adenosylcob(III)yrinate a,c-diamide + 2 triphosphate + oxidized [electron-transfer flavoprotein] + 3 H(+) [RHEA:11528]
Step 5 of 7: adenosylcobinamide-phosphate guanylyltransferase (EC 2.7.7.62); adenosylcobinamide kinase (EC 2.7.1.156). Genes: cobU (G8E00_07250, A0A6G8RVE0)
  adenosylcob(III)inamide phosphate + GTP + H(+) = adenosylcob(III)inamide-GDP + diphosphate [RHEA:22712]
  adenosylcob(III)inamide + GTP = adenosylcob(III)inamide phosphate + GDP + H(+) [RHEA:15765]
  adenosylcob(III)inamide + ATP = adenosylcob(III)inamide phosphate + ADP + H(+) [RHEA:15769]
Step 7 of 7: adenosylcobinamide-GDP ribazoletransferase (EC 2.7.8.26). Genes: cobS (G8E00_07265, A0A6G8RV50)
  alpha-ribazole 5'-phosphate + adenosylcob(III)inamide-GDP = adenosylcob(III)alamin 5'-phosphate + GMP + H(+) [RHEA:23560]
  alpha-ribazole + adenosylcob(III)inamide-GDP = adenosylcob(III)alamin + GMP + H(+) [RHEA:16049]

Sub-pathway: precorrin-2 from uroporphyrinogen III
Step 1 of 1: uroporphyrinogen-III C-methyltransferase (EC 2.1.1.107); precorrin-2 dehydrogenase (EC 1.3.1.76); sirohydrochlorin ferrochelatase (EC 4.99.1.4). Genes: cobA (G8E00_04745, A0A6G8RTQ8)
  uroporphyrinogen III + 2 S-adenosyl-L-methionine = precorrin-2 + 2 S-adenosyl-L-homocysteine + H(+) [RHEA:32459]
  precorrin-2 + NAD(+) = sirohydrochlorin + NADH + 2 H(+) [RHEA:15613]
  siroheme + 2 H(+) = sirohydrochlorin + Fe(2+) [RHEA:24360]
